UMP biosynthesis via de novo pathway in Mesotoga prima MesG1.Ag.4.2

Class: Pyrimidine metabolism. Proteins placed by automatic annotation (unreviewed entries).

Other members. Genes: Theba_0937 (I2F3Z0)
